Phosphonate and phosphinate metabolism - Caloenas nicobarica (Nicobar pigeon)
KEGG pathway cnic00440
Organism: Caloenas nicobarica (Nicobar pigeon) (Eukaryotes > Animals > Birds > other Neoaves)
Projected from a reference pathway through KEGG orthologs, so not all of it need apply to this organism.
Only part of this genome's gene assignments is listed here.
Class: Metabolism > Metabolism of other amino acids

## Reactions
- 2-Aminoethylphosphonate => CMP-2-aminoethylphosphonate. CTP + 2-Aminoethylphosphonate <=> Diphosphate + CMP-2-aminoethylphosphonate (R04247, EC 2.7.7.14). Catalysed by ethanolamine-phosphate cytidylyltransferase: PCYT2 (135995993).
- CMP-2-aminoethylphosphonate => Diacylglyceryl-2-aminoethylphosphonate. CMP-2-aminoethylphosphonate + 1,2-Diacyl-sn-glycerol <=> CMP + Diacylglyceryl-2-aminoethylphosphonate (R04920, EC 2.7.8.1). Catalysed by ethanolaminephosphotransferase: 135984890, SELENOI (135986806); choline/ethanolamine phosphotransferase: CEPT1 (135997104).
- N-Trimethyl-2-aminoethylphosphonate => CMP-N-trimethyl-2-aminoethylphosphonate. CTP + N-Trimethyl-2-aminoethylphosphonate <=> Diphosphate + CMP-N-trimethyl-2-aminoethylphosphonate (R02590, EC 2.7.7.15). Catalysed by choline-phosphate cytidylyltransferase: PCYT1A (135991416), PCYT1B (135997687).
- CMP-N-trimethyl-2-aminoethylphosphonate => Diacylglyceryl-N-trimethyl-2-aminoethylphosphonate. CMP-N-trimethyl-2-aminoethylphosphonate + 1,2-Diacyl-sn-glycerol <=> CMP + Diacylglyceryl-N-trimethyl-2-aminoethylphosphonate (R04922, EC 2.7.8.2). Catalysed by diacylglycerol cholinephosphotransferase: CHPT1 (136001882); choline/ethanolamine phosphotransferase: CEPT1.
